Organism: Dickeya parazeae Ech586. Proteins placed by automatic annotation (unreviewed entries).

Sub-pathway: L-cysteine from L-serine
Step 1 of 2: serine O-acetyltransferase (EC 2.3.1.30). Genes: Dd586_0172 (D2C1A9)
  L-serine + acetyl-CoA = O-acetyl-L-serine + CoA [RHEA:24560]
Step 2 of 2: cysteine synthase (EC 2.5.1.47). Genes: Dd586_0807 (D2BT58), Dd586_0817 (D2BT68)
  O-acetyl-L-serine + hydrogen sulfide = L-cysteine + acetate [RHEA:14829]

Pathway: L-cysteine biosynthesis (amino-acid biosynthesis) in Dickeya parazeae Ech586.
